A KEGG organism pathway
Organism: Ferroplasma acidarmanus (Prokaryotes > Archaea > Thermoplasmatota > Ferroplasma)
Derived from the reference map by orthology, which does not show that the pathway is active here.

Genes
- FACI_IFERC01G1796: hypothetical protein [K03555]
- FACI_IFERC01G0010: hypothetical protein [K03657; EC 5.6.2.4]
- FACI_IFERC01G0019: hypothetical protein [K03657; EC 5.6.2.4]
- FACI_IFERC01G0398: hypothetical protein [K03657; EC 5.6.2.4]
- FACI_IFERC01G1232: hypothetical protein [K07462; EC 3.1.-.-]
- FACI_IFERC01G0350: DNA adenine methylase [K06223; EC 2.1.1.72]
- FACI_IFERC01G0456: site-specific DNA methylase [K06223; EC 2.1.1.72]
- FACI_IFERC01G1436: hypothetical protein [K06223; EC 2.1.1.72]
- FACI_IFERC01G1454: hypothetical protein [K04802]
- FACI_IFERC01G0610: hypothetical protein [K10747; EC 6.5.1.1, 6.5.1.6, 6.5.1.7]

This pathway is Mismatch repair - Ferroplasma acidarmanus.
KEGG pathway fac03430
Class: Genetic Information Processing > Replication and repair
